Methionine Metabolism in Mycoplasma iners ATCC 19705
Subsystem of EMBL GEMs Mycoplasma iners ATCC 19705, a genome-scale metabolic model of Mycoplasma iners ATCC 19705. It holds 4 reactions and 1 gene.
The model file names no subsystems; reactions are grouped by the subsystem or pathway that their identifiers have in BiGG, VMH, KEGG or MetaCyc, so a group may be only a fragment of its pathway.

1. Adenosylhomocysteinase (AHCi), EC 3.3.1.1
   S-Adenosyl-L-homocysteine + H2O <=> Adenosine + L-Homocysteine  (cytosol)

2. METS (METS_1), EC 2.1.1.13
   5-Methyltetrahydrofolate + L-Homocysteine => L-Methionine + 5,6,7,8-Tetrahydrofolate  (cytosol)

3. Methionine adenosyltransferase (METAT), EC 2.5.1.6
   ATP + H2O + L-Methionine => S-Adenosyl-L-methionine + Phosphate + Diphosphate  (cytosol)
   Genes: WP_029512714.1

4. Cytosine 5 methyltransferase (CYTOM), EC 2.1.1.37
   S-Adenosyl-L-methionine + Cytosine <=> S-Adenosyl-L-homocysteine + H+ + 5-Methylcytosine  (cytosol)